A KEGG organism pathway
Organism: Vibrio campbellii ATCC BAA-1116 (Prokaryotes > Bacteria > other Gammaproteobacteria > Vibrio)
Projected from a reference pathway through KEGG orthologs, so not all of it need apply to this organism.

[Reaction sequence 1]
(1) Phosphatidate => CDP-diacylglycerol. CTP + Phosphatidate <=> Diphosphate + CDP-diacylglycerol (R01799, EC 2.7.7.41). Catalysed by phosphatidate cytidylyltransferase: VIBHAR_03232.
(2) CDP-diacylglycerol => Phosphatidylserine. CDP-diacylglycerol + L-Serine <=> CMP + Phosphatidylserine (R01800, EC 2.7.8.8). Catalysed by CDP-diacylglycerol---serine O-phosphatidyltransferase: VIBHAR_00243.
(3) Phosphatidylserine => Phosphatidylethanolamine. Phosphatidylserine <=> Phosphatidylethanolamine + CO2 (R02055, EC 4.1.1.65). Catalysed by phosphatidylserine decarboxylase: VIBHAR_00114.

[Further reactions]
- 1,2-Diacyl-sn-glycerol => Phosphatidate. ATP + 1,2-Diacyl-sn-glycerol <=> ADP + Phosphatidate (R02240, EC 2.7.1.107). Catalysed by diacylglycerol kinase (ATP): VIBHAR_00663, VIBHAR_05290.
- Phosphatidylcholine => 1-Acyl-sn-glycero-3-phosphocholine. Phosphatidylcholine + H2O <=> 1-Acyl-sn-glycero-3-phosphocholine + Fatty acid (R01315, EC 3.1.1.4). Catalysed by phospholipase A1/A2: VIBHAR_02036, VIBHAR_02841.
- Phosphatidylcholine => 2-Acyl-sn-glycero-3-phosphocholine. Phosphatidylcholine + H2O <=> 2-Acyl-sn-glycero-3-phosphocholine + Fatty acid (R01316, EC 3.1.1.32). Catalysed by phospholipase A1/A2: VIBHAR_02036, VIBHAR_02841.
- sn-Glycero-3-phosphocholine => sn-Glycerol 3-phosphate + Choline. sn-Glycero-3-phosphocholine + H2O <=> Choline + sn-Glycerol 3-phosphate (R01030, EC 3.1.4.46). Catalysed by glycerophosphoryl diester phosphodiesterase: VIBHAR_03310, VIBHAR_06395, VIBHAR_06765.
- sn-Glycerol 3-phosphate <=> Glycerone phosphate. sn-Glycerol 3-phosphate + NAD+ <=> Glycerone phosphate + NADH + H+ (R00842, EC 1.1.1.94). Catalysed by glycerol-3-phosphate dehydrogenase (NAD(P)+): VIBHAR_00124.
- 1-Acyl-sn-glycerol 3-phosphate => Phosphatidate. Phosphatidate + CoA <=> 1-Acyl-sn-glycerol 3-phosphate + Acyl-CoA (R02241, EC 2.3.1.51). Catalysed by 1-acyl-sn-glycerol-3-phosphate acyltransferase: VIBHAR_03651.
- sn-Glycerol 3-phosphate <=> Glycerone phosphate. sn-Glycerol 3-phosphate + NADP+ <=> Glycerone phosphate + NADPH + H+ (R00844, EC 1.1.1.94). Catalysed by glycerol-3-phosphate dehydrogenase (NAD(P)+): VIBHAR_00124.
- sn-Glycerol 3-phosphate <=> Glycerone phosphate. sn-Glycerol 3-phosphate + FAD <=> Glycerone phosphate + FADH2 (R00848, EC 1.1.5.3). Catalysed by glycerol-3-phosphate dehydrogenase: VIBHAR_03315.
- sn-Glycerol 3-phosphate => 1-Acyl-sn-glycerol 3-phosphate. sn-Glycerol 3-phosphate + Acyl-CoA <=> 1-Acyl-sn-glycerol 3-phosphate + CoA (R00851, EC 2.3.1.15). Catalysed by glycerol-3-phosphate O-acyltransferase: VIBHAR_00269.
- sn-Glycerol 3-phosphate => 1-Acyl-sn-glycerol 3-phosphate. Acyl phosphate + sn-Glycerol 3-phosphate <=> 1-Acyl-sn-glycerol 3-phosphate + Orthophosphate (R12241, EC 2.3.1.275). Catalysed by acyl phosphate:glycerol-3-phosphate acyltransferase: VIBHAR_00854.
- Phosphatidylserine => 2-Acyl-sn-glycero-3-phosphoserine. Phosphatidylserine + H2O <=> 2-Acyl-sn-glycero-3-phosphoserine + Fatty acid (R04034, EC 3.1.1.32). Catalysed by phospholipase A1/A2: VIBHAR_02036, VIBHAR_02841.
- Phosphatidylethanolamine => 1-Acyl-sn-glycero-3-phosphoethanolamine. Phosphatidylethanolamine + H2O <=> 1-Acyl-sn-glycero-3-phosphoethanolamine + Fatty acid (R02053, EC 3.1.1.4). Catalysed by phospholipase A1/A2: VIBHAR_02036, VIBHAR_02841.
- sn-Glycero-3-phosphoethanolamine => Ethanolamine + sn-Glycerol 3-phosphate. sn-Glycero-3-phosphoethanolamine + H2O <=> Ethanolamine + sn-Glycerol 3-phosphate (R01470, EC 3.1.4.46). Catalysed by glycerophosphoryl diester phosphodiesterase: VIBHAR_03310, VIBHAR_06395, VIBHAR_06765.
- Phosphatidylethanolamine => 2-Acyl-sn-glycero-3-phosphoethanolamine. Phosphatidylethanolamine + H2O <=> 2-Acyl-sn-glycero-3-phosphoethanolamine + Fatty acid (R02054, EC 3.1.1.32). Catalysed by phospholipase A1/A2: VIBHAR_02036, VIBHAR_02841.
- CDP-diacylglycerol => Phosphatidylglycerophosphate. CDP-diacylglycerol + sn-Glycerol 3-phosphate <=> CMP + Phosphatidylglycerophosphate (R01801, EC 2.7.8.5). Catalysed by CDP-diacylglycerol---glycerol-3-phosphate 3-phosphatidyltransferase: VIBHAR_02746.
- Phosphatidylglycerophosphate => Phosphatidylglycerol. Phosphatidylglycerophosphate + H2O <=> Phosphatidylglycerol + Orthophosphate (R02029, EC 3.1.3.27). Catalysed by phosphatidylglycerophosphatase A: VIBHAR_01172; phosphatidylglycerophosphatase B: VIBHAR_06845.
- Phosphatidylglycerol => Cardiolipin. 2 Phosphatidylglycerol <=> Cardiolipin + Glycerol (R07390, EC 2.7.8.-). Catalysed by cardiolipin synthase A/B: VIBHAR_02693.

[Other genes on the map]
- VIBHAR_00300: hypothetical protein [K01048; EC 3.1.1.5]

Name of this pathway: Glycerophospholipid metabolism - Vibrio campbellii ATCC BAA-1116
KEGG pathway vha00564
Class: Metabolism > Lipid metabolism

[Modules complete in this genome]
- Phosphatidylethanolamine (PE) biosynthesis, PA => PS => PE (M00093)
